Organism: Saccharum spontaneum
Source: MapMan bin assignment (PLAZA 5.0)

Genes assigned to this bin (4):
Sspon.03G0029040-2C, Sspon.03G0029040-1P, Sspon.03G0029040-3D, Sspon.03G0029040-1B

MapMan bin: Protein modification > phosphorylation > protein aspartate phosphatase superfamily > FCP phosphatase families > subcluster J phosphatase
Identifier: 18.4.26.1.8
Parent bin: Protein modification > phosphorylation > protein aspartate phosphatase superfamily > FCP phosphatase families
